Protein homeostasis > proteolysis > serine-type peptidase activities > S28-class serine carboxypeptidase
Magnolia biondii, MapMan bin assignment (PLAZA 5.0)

Identifier: 19.4.2.7
Parent bin: Protein homeostasis > proteolysis > serine-type peptidase activities

Genes assigned to this bin (11):
MBI01_g19097_MAGBIO, MBI01_g21438_MAGBIO, MBI14_g05274_MAGBIO, MBI16_g05019_MAGBIO, MBI17_g10567_MAGBIO, MBI17_g13118_MAGBIO, MBI17_g13120_MAGBIO, MBI17_g19651_MAGBIO, MBI17_g28162_MAGBIO, MBI17_g41792_MAGBIO, MBI17_g46387_MAGBIO
